S-adenosyl-L-methionine biosynthesis in Candidatus Rickettsiella isopodorum

Class: Amino-acid biosynthesis. Proteins placed by automatic annotation (unreviewed entries).

Sub-pathway: S-adenosyl-L-methionine from L-methionine
Step 1 of 1: methionine adenosyltransferase (EC 2.5.1.6). Genes: metK (A1D18_06065, A0A1J8NK23)
  L-methionine + ATP + H2O = S-adenosyl-L-methionine + phosphate + diphosphate [RHEA:21080]
